Glyoxylate and dicarboxylate metabolism in Micrococcus luteus NDB3Y10
Subsystem of AGORA2 Micrococcus luteus NDB3Y10, a genome-scale metabolic model of Micrococcus luteus NDB3Y10, version 2.01. It holds 10 reactions and 5 genes.
Reactions are grouped by the subsystem they have in other AGORA2 strains.

1. glu-L[c]:ferredoxin oxidoreductase (transaminating), EC 1.4.7.1
   Oxidized ferredoxin + 2 L-glutamate ⇌ 2-Oxoglutarate + Reduced ferredoxin + L-glutamine  (cytoplasm)
   Genes: Micrococcus_luteus_NDB3Y10__.RAST.CDS.723

2. Glyoxylate synthase, reversible, EC 2.3.3.9
   CoA + H+ + L-malate ⇌ Acetyl-CoA + glyoxylate + H2O  (cytoplasm)
   Genes: Micrococcus_luteus_NDB3Y10__.RAST.CDS.251

3. Glyoxylate Oxidase
   glyoxylate + H2O + NAD+ → 2 H+ + NADH + oxalate(2-)  (cytoplasm)
   Genes: Micrococcus_luteus_NDB3Y10__.RAST.CDS.158 or Micrococcus_luteus_NDB3Y10__.RAST.CDS.1279

4. Ketohexokinase (D-Xylulose), EC 2.7.1.5
   ATP + D-xylulose → ADP + H+ + D-Xylulose 1-phosphate  (cytoplasm)

5. D-Fructose 1-Phosphate D-Glyceraldehyde-3-Phosphate-Lyase, EC 4.1.2.19
   D-Xylulose 1-phosphate ⇌ Dihydroxyacetone phosphate + glycolaldehyde  (cytoplasm)

6. Glycolaldehyde dehydrogenase, EC 1.2.1.21
   glycolaldehyde + H2O + NAD+ ⇌ glycolate + 2 H+ + NADH  (cytoplasm)

7. Glycolate oxidase, EC 1.1.3.15
   glycolate + O2 → glyoxylate + Hydrogen peroxide  (cytoplasm)
   Genes: Micrococcus_luteus_NDB3Y10__.RAST.CDS.638 and unknown gene

8. Glycolate oxidase, EC 1.1.3.15
   glycolate + Ubiquinone-8 → glyoxylate + Ubiquinol-8  (cytoplasm)
   Genes: unknown gene and Micrococcus_luteus_NDB3Y10__.RAST.CDS.638 and unknown gene

9. Glycolate oxidase, EC 1.1.3.15
   glycolate + Menaquinone 8 → glyoxylate + Menaquinol 8  (cytoplasm)
   Genes: Micrococcus_luteus_NDB3Y10__.RAST.CDS.638 and unknown genes

10. Glycolate oxidase, EC 1.1.3.15
   2-Demethylmenaquinone 8 + glycolate → 2-Demethylmenaquinol 8 + glyoxylate  (cytoplasm)
   Genes: unknown gene and Micrococcus_luteus_NDB3Y10__.RAST.CDS.638 and unknown gene